Purine biosynthesis in Bacillus cereus ATCC 14579

Genome GCF_000007825.1 (Bacilli); 16 of 20 orthologous groups present.

- PurF, Glutamine phosphoribosylpyrophosphate amidotransferase (COG0034; EC 2.4.2.14): BC_RS01690 (WP_000879025.1, 471 aa)
  5-phospho-beta-D-ribosylamine + L-glutamate + diphosphate = 5-phospho-alpha-D-ribose 1-diphosphate + L-glutamine + H2O
- PurD, Phosphoribosylamine-glycine ligase (COG0151; EC 6.3.4.13): BC_RS01710 (WP_001101962.1, 423 aa)
  5-phospho-beta-D-ribosylamine + glycine + ATP = N(1)-(5-phospho-beta-D-ribosyl)glycinamide + ADP + phosphate + H(+)
- PurN, Folate-dependent phosphoribosylglycinamide formyltransferase (COG0299; EC 2.1.2.2): BC_RS01700 (WP_000088589.1, 195 aa)
  N(1)-(5-phospho-beta-D-ribosyl)glycinamide + (6R)-10-formyltetrahydrofolate = N(2)-formyl-N(1)-(5-phospho-beta-D-ribosyl)glycinamide + (6S)-5,6,7,8-tetrahydrofolate + H(+)
- PurL1, Phosphoribosylformylglycinamidine (FGAM) synthase, synthetase domain (COG0046; EC 6.3.5.3): BC_RS01685 (WP_000055555.1, 739 aa)
  N(2)-formyl-N(1)-(5-phospho-beta-D-ribosyl)glycinamide + L-glutamine + ATP + H2O = 2-formamido-N(1)-(5-O-phospho-beta-D-ribosyl)acetamidine + L-glutamate + ADP + phosphate + H(+)
- PurL2, Phosphoribosylformylglycinamidine (FGAM) synthase, glutamine amidotransferase domain (COG0047; EC 6.3.5.3): BC_RS01680 (WP_000666774.1, 227 aa)
  N(2)-formyl-N(1)-(5-phospho-beta-D-ribosyl)glycinamide + L-glutamine + ATP + H2O = 2-formamido-N(1)-(5-O-phospho-beta-D-ribosyl)acetamidine + L-glutamate + ADP + phosphate + H(+)
- PurS, Phosphoribosylformylglycinamidine (FGAM) synthase, PurS subunit (COG1828; EC 6.3.5.3): BC_RS01675 (WP_000278823.1, 84 aa)
  N(2)-formyl-N(1)-(5-phospho-beta-D-ribosyl)glycinamide + L-glutamine + ATP + H2O = 2-formamido-N(1)-(5-O-phospho-beta-D-ribosyl)acetamidine + L-glutamate + ADP + phosphate + H(+)
- PurM, Phosphoribosylaminoimidazole (AIR) synthetase (COG0150; EC 6.3.3.1): BC_RS01695 (WP_001262439.1, 346 aa)
  2-formamido-N(1)-(5-O-phospho-beta-D-ribosyl)acetamidine + ATP = 5-amino-1-(5-phospho-beta-D-ribosyl)imidazole + ADP + phosphate + H(+)
- PurK, Phosphoribosylaminoimidazole carboxylase (NCAIR synthetase) (COG0026; EC 6.3.4.18): BC_RS01660 (WP_000196775.1, 383 aa)
  5-amino-1-(5-phospho-beta-D-ribosyl)imidazole + hydrogencarbonate + ATP = 5-carboxyamino-1-(5-phospho-D-ribosyl)imidazole + ADP + phosphate + 2 H(+)
- PurE, Phosphoribosylcarboxyaminoimidazole (NCAIR) mutase (COG0041; EC 5.4.99.18): BC_RS01655 (WP_000839365.1, 161 aa)
  5-carboxyamino-1-(5-phospho-D-ribosyl)imidazole + H(+) = 5-amino-1-(5-phospho-D-ribosyl)imidazole-4-carboxylate
- PurC, Phosphoribosylaminoimidazole-succinocarboxamide (SAICAR) synthase (COG0152; EC 6.3.2.6): BC_RS01670 (WP_001170544.1, 239 aa)
  5-amino-1-(5-phospho-D-ribosyl)imidazole-4-carboxylate + L-aspartate + ATP = (2S)-2-[5-amino-1-(5-phospho-beta-D-ribosyl)imidazole-4-carboxamido]succinate + ADP + phosphate + 2 H(+)
- PurB, Adenylosuccinate lyase (COG0015; EC 4.3.2.2): BC_RS01665 (WP_000625682.1, 435 aa)
  (1) N(6)-(1,2-dicarboxyethyl)-AMP = fumarate + AMP. (2) (2S)-2-[5-amino-1-(5-phospho-beta-D-ribosyl)imidazole-4-carboxamido]succinate = 5-amino-1-(5-phospho-beta-D-ribosyl)imidazole-4-carboxamide + fumarate
- PurH, Phosphoribosylaminoimidazolecarboxamide formyltransferase (AICAR transformylase) (COG0138; EC 2.1.2.3): BC_RS01705 (WP_000745439.1, 511 aa)
  (6R)-10-formyltetrahydrofolate + 5-amino-1-(5-phospho-beta-D-ribosyl)imidazole-4-carboxamide = 5-formamido-1-(5-phospho-D-ribosyl)imidazole-4-carboxamide + (6S)-5,6,7,8-tetrahydrofolate
- PurA, Adenylosuccinate synthase (COG0104; EC 6.3.4.4): BC_RS27270 (WP_000100238.1, 429 aa)
  IMP + L-aspartate + GTP = N(6)-(1,2-dicarboxyethyl)-AMP + GDP + phosphate + 2 H(+)
- GuaB, IMP dehydrogenase/GMP reductase (COG0516; EC 1.1.1.205): BC_RS00065 (WP_000264088.1, 487 aa), BC_RS27190 (WP_000432447.1, 327 aa)
  IMP + NAD(+) + H2O = XMP + NADH + H(+)
- GuaA1, GMP synthase, glutamine amidotransferase domain (COG0518; EC 6.3.5.2): BC_RS01515 (WP_162840109.1, 513 aa)
  XMP + L-glutamine + ATP + H2O = GMP + L-glutamate + AMP + diphosphate + 2 H(+)
- GuaA2, GMP synthase, PP-ATPase domain/subunit (COG0519; EC 6.3.5.2): BC_RS01515 (WP_162840109.1, 513 aa)
  XMP + L-glutamine + ATP + H2O = GMP + L-glutamate + AMP + diphosphate + 2 H(+)
Not found in this genome: PurT (COG0027), PurU (COG0788), PurP (COG1759), PurO (COG3363)
